A KEGG organism pathway
Organism: Kiritimatiella glycovorans (Prokaryotes > Bacteria > Kiritimatiellota > Kiritimatiella)
Derived from the reference map by orthology, which does not show that the pathway is active here.

[Reaction sequence 1]
1. L-Glutamine => Carbamoyl phosphate. 2 ATP + L-Glutamine + HCO3- + H2O <=> 2 ADP + Orthophosphate + L-Glutamate + Carbamoyl phosphate (R00575, EC 6.3.5.5). Catalysed by carbamoyl-phosphate synthase large subunit: carB (L21SP4_00884); carbamoyl-phosphate synthase small subunit: carA (L21SP4_00886).
2. Carbamoyl phosphate => N-Carbamoyl-L-aspartate. Carbamoyl phosphate + L-Aspartate <=> Orthophosphate + N-Carbamoyl-L-aspartate (R01397, EC 2.1.3.2). Catalysed by aspartate carbamoyltransferase catalytic subunit: pyrB (L21SP4_00448).
3. N-Carbamoyl-L-aspartate <=> (S)-Dihydroorotate. (S)-Dihydroorotate + H2O <=> N-Carbamoyl-L-aspartate (R01993, EC 3.5.2.3). Catalysed by dihydroorotase: pyrC (L21SP4_00006).
4. (S)-Dihydroorotate <=> Orotate. (S)-Dihydroorotate + Fumarate <=> Orotate + Succinate (R01867, EC 1.3.98.1). Catalysed by dihydroorotate dehydrogenase (fumarate): pyrD_1 (L21SP4_00337). Alternatively: (S)-Dihydroorotate + NAD+ <=> Orotate + H+ + NADH (R01869, EC 1.3.1.14). Catalysed by dihydroorotate dehydrogenase electron transfer subunit: pyrK_2 (L21SP4_02053); dihydroorotate dehydrogenase (NAD+) catalytic subunit: pyrD_2 (L21SP4_02054).
5. Orotate + 5-Phospho-alpha-D-ribose 1-diphosphate <=> Orotidine 5'-phosphate. Orotidine 5'-phosphate + Diphosphate <=> Orotate + 5-Phospho-alpha-D-ribose 1-diphosphate (R01870, EC 2.4.2.10). Catalysed by orotate phosphoribosyltransferase: pyrE (L21SP4_00473).
6. Orotidine 5'-phosphate => UMP. Orotidine 5'-phosphate <=> UMP + CO2 (R00965, EC 4.1.1.23). Catalysed by orotidine-5'-phosphate decarboxylase: pyrF (L21SP4_01395).

[Reaction sequence 2 (genes listed for only part of it)]
1. UDP => dUDP. Reaction R02018. No gene is listed for this step.
2. dUDP <=> dUTP. Reaction R02331. No gene is listed for this step.
3. dUTP => dUMP. dUTP + H2O <=> dUMP + Diphosphate (R02100, EC 3.6.1.23). Catalysed by dUTP diphosphatase: dut (L21SP4_01130).
4. dUMP => dTMP. dUMP + 5,10-Methylenetetrahydrofolate <=> Dihydrofolate + dTMP (R02101, EC 2.1.1.45). Catalysed by thymidylate synthase: L21SP4_00830. Alternatively: 5,10-Methylenetetrahydrofolate + dUMP + NADPH + H+ <=> Tetrahydrofolate + dTMP + NADP+ (R06613, EC 2.1.1.148). Catalysed by thymidylate synthase (FAD): thyX (L21SP4_00335).
5. dTMP => dTDP. ATP + dTMP <=> ADP + dTDP (R02094, EC 2.7.4.9). Catalysed by dTMP kinase: tmk (L21SP4_01450).
6. dTDP <=> dTTP. Reaction R02093. No gene is listed for this step.

[Reaction sequence 3 (genes listed for only part of it)]
1. UMP <=> UDP. ATP + UMP <=> ADP + UDP (R00158, EC 2.7.4.22). Catalysed by uridylate kinase: pyrH (L21SP4_00748).
2. UDP <=> UTP. Reaction R00156. No gene is listed for this step.
3. UTP => CTP. ATP + UTP + Ammonia <=> ADP + Orthophosphate + CTP (R00571, EC 6.3.4.2). Catalysed by CTP synthase: pyrG (L21SP4_00068). Alternatively: ATP + UTP + L-Glutamine + H2O <=> ADP + Orthophosphate + CTP + L-Glutamate (R00573, EC 6.3.4.2). Catalysed by CTP synthase: pyrG.
4. CTP <=> CDP. Reaction R00570. No gene is listed for this step.

[Further reactions]
  UMP => Uridine. UMP + H2O <=> Uridine + Orthophosphate (R00963, EC 3.1.3.5). Catalysed by 5'-nucleotidase: nagD (L21SP4_02049); 5'/3'-nucleotidase: surE (L21SP4_01491).
  dUMP => dUDP. ATP + dUMP <=> ADP + dUDP (R02098, EC 2.7.4.9). Catalysed by dTMP kinase: tmk.
  dUMP => Deoxyuridine. dUMP + H2O <=> Deoxyuridine + Orthophosphate (R02102, EC 3.1.3.5). Catalysed by 5'-nucleotidase: nagD; 5'/3'-nucleotidase: surE.
  dTMP => Thymidine. dTMP + H2O <=> Thymidine + Orthophosphate (R01569, EC 3.1.3.5). Catalysed by 5'-nucleotidase: nagD; 5'/3'-nucleotidase: surE.
  dTTP => dTMP. dTTP + H2O <=> dTMP + Diphosphate (R11323, EC 3.6.1.-). Catalysed by nucleoside triphosphate pyrophosphatase: maf (L21SP4_02181).
  UTP => UMP. UTP + H2O <=> UMP + Diphosphate (R00662, EC 3.6.1.-). Catalysed by nucleoside triphosphate pyrophosphatase: maf.
  UTP => dUTP. UTP + Formate <=> dUTP + CO2 + H2O (R11635, EC 1.1.98.6). Catalysed by ribonucleoside-triphosphate reductase (formate): nrdD (L21SP4_01313).
  CTP => CMP. CTP + H2O <=> CMP + Diphosphate (R00515, EC 3.6.1.-). Catalysed by nucleoside triphosphate pyrophosphatase: maf.
  CMP => Cytidine. CMP + H2O <=> Cytidine + Orthophosphate (R00511, EC 3.1.3.5). Catalysed by 5'-nucleotidase: nagD; 5'/3'-nucleotidase: surE.
  CMP <=> CDP. ATP + CMP <=> ADP + CDP (R00512, EC 2.7.4.25). Catalysed by CMP/dCMP kinase: cmk (L21SP4_01020).
  dCMP => dUMP. dCMP + H2O <=> dUMP + Ammonia (R01663, EC 3.5.4.12). Catalysed by dCMP deaminase: L21SP4_00783.
  dCMP => Deoxycytidine. dCMP + H2O <=> Deoxycytidine + Orthophosphate (R01664, EC 3.1.3.5). Catalysed by 5'-nucleotidase: nagD; 5'/3'-nucleotidase: surE.
  dCMP <=> dCDP. ATP + dCMP <=> ADP + dCDP (R01665, EC 2.7.4.25). Catalysed by CMP/dCMP kinase: cmk.
  CTP => dCTP. CTP + Formate <=> dCTP + CO2 + H2O (R11636, EC 1.1.98.6). Catalysed by ribonucleoside-triphosphate reductase (formate): nrdD.
  2',3'-Cyclic UMP => 3'-UMP. 2',3'-Cyclic UMP + H2O <=> 3'-UMP (R03538, EC 3.1.4.16). Catalysed by 2',3'-cyclic-nucleotide 2'-phosphodiesterase: L21SP4_01267.
  3'-UMP => Uridine. 3'-UMP + H2O <=> Uridine + Orthophosphate (R01877, EC 3.1.3.6). Catalysed by 5'/3'-nucleotidase: surE.
  2',3'-Cyclic CMP => 3'-CMP. 2',3'-Cyclic CMP + H2O <=> 3'-CMP (R03929, EC 3.1.4.16). Catalysed by 2',3'-cyclic-nucleotide 2'-phosphodiesterase: L21SP4_01267.
  3'-CMP => Cytidine. 3'-CMP + H2O <=> Cytidine + Orthophosphate (R02370, EC 3.1.3.6). Catalysed by 5'/3'-nucleotidase: surE.

Name of this pathway: Pyrimidine metabolism - Kiritimatiella glycovorans
KEGG pathway vbl00240
Class: Metabolism > Nucleotide metabolism
